MapMan bin: Vesicle trafficking > ER export trafficking > protein cargo receptor activities > P24 GPI-anchor protein cargo receptor complex
Species: Brassica oleracea
Database: MapMan bin assignment (PLAZA 5.0)
Identifier: 22.1.2.1
Parent bin: Vesicle trafficking > ER export trafficking > protein cargo receptor activities
Child terms with annotated genes: Vesicle trafficking > ER export trafficking > protein cargo receptor activities > P24 GPI-anchor protein cargo receptor complex > component p24-beta (6); Vesicle trafficking > ER export trafficking > protein cargo receptor activities > P24 GPI-anchor protein cargo receptor complex > component p24-delta (21)

Vesicle trafficking > ER export trafficking > protein cargo receptor activities > P24 GPI-anchor protein cargo receptor complex > component p24-beta (6):
- BolC1t05538H
- BolC3t16572H
- BolC5t34619H
- BolC1t04093H
- BolC5t32767H
- BolC3t17549H

Vesicle trafficking > ER export trafficking > protein cargo receptor activities > P24 GPI-anchor protein cargo receptor complex > component p24-delta (21):
- BolC1t03510H
- BolC1t05354H
- BolC2t11210H
- BolC2t11214H
- BolC2t11217H
- BolC2t11576H
- BolC3t16713H
- BolC3t19523H
- BolC5t29515H
- BolC5t30785H
- BolC5t31164H
- BolC5t34390H
- BolC6t39386H
- BolC7t43891H
- BolC7t44319H
- BolC8t48932H
- BolC8t49270H
- BolC8t49756H
- BolC8t52162H
- BolC9t53348H
- BolC9t55283H
